# Chromatin organisation > post-translational histone modification > histone acetylation

Organism: Oryza alta
Source: MapMan bin assignment (PLAZA 5.0)

Chromatin organisation > post-translational histone modification > histone acetylation > NuA4 histone acetyltransferase complex (33):
- GWHGAZTO000457
- GWHGAZTO005858
- GWHGAZTO012334
- GWHGAZTO020342
- GWHGAZTO022085
- GWHGAZTO026672
- GWHGAZTO035679
- GWHGAZTO035953
- GWHGAZTO036492
- GWHGAZTO036830
- GWHGAZTO042297
- GWHGAZTO044746
- GWHGAZTO045335
- GWHGAZTO046631
- GWHGAZTO046929
- GWHGAZTO048039
- GWHGAZTO050580
- GWHGAZTO058176
- GWHGAZTO071980
- GWHGAZTO076571
- GWHGAZTO077602
- GWHGAZTO084612
- GWHGAZTO084892
- GWHGAZTO085386
- GWHGAZTO085716
- GWHGAZTO089947
- GWHGAZTO092259
- GWHGAZTO092650
- GWHGAZTO092828
- GWHGAZTO093483
- GWHGAZTO093747
- GWHGAZTO094633
- GWHGAZTO097068

Chromatin organisation > post-translational histone modification > histone acetylation > histone acetyltransferase (HAC/HPCAT) (6):
GWHGAZTO073460, GWHGAZTO054172, GWHGAZTO068159, GWHGAZTO016481, GWHGAZTO040356, GWHGAZTO089159

Identifier: 12.3.1
Parent bin: Chromatin organisation > post-translational histone modification
Child terms with annotated genes: Chromatin organisation > post-translational histone modification > histone acetylation > NuA4 histone acetyltransferase complex (33); Chromatin organisation > post-translational histone modification > histone acetylation > histone acetyltransferase (HAC/HPCAT) (6)
